UMP biosynthesis via de novo pathway in Pullulanibacillus camelliae

Class: Pyrimidine metabolism. Proteins placed by automatic annotation (unreviewed entries).

Sub-pathway: (S)-dihydroorotate from bicarbonate
Step 1 of 3: carbamoyl-phosphate synthase (glutamine-hydrolyzing) (EC 6.3.5.5); glutaminase (EC 3.5.1.2). Genes: carA (GCM10011391_20380, A0A8J2VZX4), carA (GCM10011391_04790, A0A8J2YFC3)
  hydrogencarbonate + L-glutamine + 2 ATP + H2O = carbamoyl phosphate + L-glutamate + 2 ADP + phosphate + 2 H(+) [RHEA:18633]
  L-glutamine + H2O = L-glutamate + NH4(+) [RHEA:15889]
Step 1 of 3: carbamoyl-phosphate synthase (glutamine-hydrolyzing) (EC 6.3.5.5); carbamoyl-phosphate synthase (ammonia) (EC 6.3.4.16). Genes: pyrAB (GCM10011391_20390, A0A8J2YDZ6), carB (GCM10011391_04780, A0A8J2YES2)
  hydrogencarbonate + L-glutamine + 2 ATP + H2O = carbamoyl phosphate + L-glutamate + 2 ADP + phosphate + 2 H(+) [RHEA:18633]
  hydrogencarbonate + NH4(+) + 2 ATP = carbamoyl phosphate + 2 ADP + phosphate + 2 H(+) [RHEA:18029]
Step 2 of 3: aspartate carbamoyltransferase (EC 2.1.3.2). Genes: pyrB (GCM10011391_20360, A0A8J2YFC4)
  carbamoyl phosphate + L-aspartate = N-carbamoyl-L-aspartate + phosphate + H(+) [RHEA:20013]
Step 3 of 3: dihydroorotase (EC 3.5.2.3). Genes: pyrC (GCM10011391_20370, A0A8J2YH80)
  (S)-dihydroorotate + H2O = N-carbamoyl-L-aspartate + H(+) [RHEA:24296]

Sub-pathway: orotate from (S)-dihydroorotate (NAD(+) route)
Step 1 of 1: dihydroorotate dehydrogenase (NAD(+)) (EC 1.3.1.14). Genes: pyrD (GCM10011391_20410, A0A8J2VVG0)
  (S)-dihydroorotate + NAD(+) = orotate + NADH + H(+) [RHEA:13513]
  (S)-dihydroorotate + A = orotate + AH2 [RHEA:18073]
Step 1 of 1: dihydroorotate dehydrogenase (NAD(+)) (EC 1.3.1.14); dihydroorotate oxidase (fumarate) (EC 1.3.98.1). Genes: pyrD (GCM10011391_02420, A0A8J2VJX7)
  (S)-dihydroorotate + NAD(+) = orotate + NADH + H(+) [RHEA:13513]
  (S)-dihydroorotate + fumarate = orotate + succinate [RHEA:30059]
  (S)-dihydroorotate + A = orotate + AH2 [RHEA:18073]

Sub-pathway: UMP from orotate
Step 1 of 2: orotate phosphoribosyltransferase (EC 2.4.2.10). Genes: pyrE (GCM10011391_20430, A0A8J2VP69)
  orotidine 5'-phosphate + diphosphate = orotate + 5-phospho-alpha-D-ribose 1-diphosphate [RHEA:10380]
Step 2 of 2: orotidine-5'-phosphate decarboxylase (EC 4.1.1.23). Genes: pyrF (GCM10011391_20420, A0A8J2VW58)
  orotidine 5'-phosphate + H(+) = UMP + CO2 [RHEA:11596]

Not placed at a step:
Other members. Genes: pyrK (GCM10011391_20400, A0A8J2VX69)
